Organism: Lupinus albus
Source: MapMan bin assignment (PLAZA 5.0)

Genes assigned to this bin (4):
Lalb_Chr05g0213721, Lalb_Chr09g0323621, Lalb_Chr10g0104321, Lalb_Chr17g0346081

MapMan bin: External stimuli response > virus > tobamovirus multiplication > small GTPase (ARL8)
Identifier: 26.11.2.4
Parent bin: External stimuli response > virus > tobamovirus multiplication
